Organism: Avicennia marina
Source: MapMan bin assignment (PLAZA 5.0)

Genes assigned to this bin (1):
- MSTRG.12138

MapMan bin: Protein homeostasis > ubiquitin-proteasome system > ubiquitin-fold protein deconjugation > RUB deconjugation > deneddylase activities > hydrolase (UCH3)
Identifier: 19.2.3.3.2.2
Parent bin: Protein homeostasis > ubiquitin-proteasome system > ubiquitin-fold protein deconjugation > RUB deconjugation > deneddylase activities
